# Redox homeostasis > ascorbate-based redox regulation > ascorbate metabolism > L-galactose biosynthesis pathway > GDP-D-mannose-epimerase (GME)

Organism: Ananas comosus
Source: MapMan bin assignment (PLAZA 5.0)

Genes assigned to this bin (2):
- LOC109718614 (GDP-mannose 3,5-epimerase 1)
- LOC109721789 (GDP-mannose 3,5-epimerase 2)

Identifier: 10.5.6.1.4
Parent bin: Redox homeostasis > ascorbate-based redox regulation > ascorbate metabolism > L-galactose biosynthesis pathway
